One subsystem of EMBL GEMs Pantoea alhagi LTYR 11Z, a genome-scale metabolic model of Pantoea alhagi LTYR 11Z: 11 reactions and 16 genes.
The model file names no subsystems; reactions are grouped by the subsystem or pathway that their identifiers have in BiGG, VMH, KEGG or MetaCyc, so a group may be only a fragment of its pathway.

reaction | equation | compartment | EC | gene rule | PMID
2-dehydro-3-deoxy-phosphogluconate aldolase | 2-Dehydro-3-deoxy-D-gluconate 6-phosphate → Glyceraldehyde 3-phosphate + Pyruvate | cytosol | 4.1.2.55 | WP_085071468.1 | -
Transaldolase | Glyceraldehyde 3-phosphate + Sedoheptulose 7-phosphate ⇌ D-Erythrose 4-phosphate + D-Fructose 6-phosphate | cytosol | 2.2.1.2 | WP_085068059.1 or WP_085070884.1 | -
Sedoheptulose 1,7-bisphosphate D-glyceraldehyde-3-phosphate-lyase | Sedoheptulose 1,7-bisphosphate ⇌ Dihydroxyacetone phosphate + D-Erythrose 4-phosphate | cytosol | 4.1.2.13 | WP_085070225.1 | -
Transketolase | D-Erythrose 4-phosphate + D-Xylulose 5-phosphate ⇌ D-Fructose 6-phosphate + Glyceraldehyde 3-phosphate | cytosol | 2.2.1.1 | WP_085070217.1 or WP_085070882.1 or (WP_085071008.1 and WP_085071009.1) or (WP_085071144.1 and WP_085072326.1) | -
Transketolase | Alpha-D-Ribose 5-phosphate + D-Xylulose 5-phosphate ⇌ Glyceraldehyde 3-phosphate + Sedoheptulose 7-phosphate | cytosol | 2.2.1.1 | WP_085070217.1 or WP_085070882.1 or (WP_085071008.1 and WP_085071009.1) or (WP_085071144.1 and WP_085072326.1) | -
Phosphofructokinase (s7p) | ATP + Sedoheptulose 7-phosphate → ADP + H+ + Sedoheptulose 1,7-bisphosphate | cytosol | 2.7.1.11 | WP_085069343.1 | -
Glucose 6-phosphate dehydrogenase | D-Glucose 6-phosphate + Nicotinamide adenine dinucleotide phosphate ⇌ 6-phospho-D-glucono-1,5-lactone + H+ + Nicotinamide adenine dinucleotide phosphate - reduced | cytosol | 1.1.1.49 | WP_085071467.1 | -
6-phosphogluconolactonase | 6-phospho-D-glucono-1,5-lactone + H2O → 6-Phospho-D-gluconate + H+ | cytosol | 3.1.1.31 | WP_085067550.1 | -
Phosphogluconate dehydrogenase | 6-Phospho-D-gluconate + Nicotinamide adenine dinucleotide phosphate → CO2 + Nicotinamide adenine dinucleotide phosphate - reduced + D-Ribulose 5-phosphate | cytosol | 1.1.1.44 | WP_085071192.1 | -
Ribulose 5-phosphate 3-epimerase | D-Ribulose 5-phosphate ⇌ D-Xylulose 5-phosphate | cytosol | 5.1.3.1 | WP_085068547.1 | -
Ribose-5-phosphate isomerase | Alpha-D-Ribose 5-phosphate ⇌ D-Ribulose 5-phosphate | cytosol | 5.3.1.6 | WP_085070235.1 | -

Subsystem: Pentose phosphate pathway